A KEGG organism pathway
Organism: Mammaliicoccus sciuri (Prokaryotes > Bacteria > Bacilli > Mammaliicoccus)
Derived from the reference map by orthology, which does not show that the pathway is active here.

[Genes]
  CEP64_05080: protein translocase subunit SecDF [K12257]
  CEP64_11605: preprotein translocase subunit SecE [K03073]
  CEP64_09515: preprotein translocase subunit SecG [K03075]
  CEP64_02360: preprotein translocase subunit SecY [K03076]
  yajC (CEP64_05075): preprotein translocase subunit YajC [K03210]
  CEP64_00490: OxaA precursor [K03217]
  CEP64_02925: hypothetical protein [K03217]
  CEP64_09650: preprotein translocase subunit SecA [K03070; EC 7.4.2.8]
  CEP64_07330: signal recognition particle-docking protein FtsY [K03110]
  CEP64_07320: signal recognition particle protein [K03106; EC 3.6.5.4]
  CEP64_03140: twin-arginine translocase TatA/TatE family subunit [K03116]
  tatC (CEP64_03145): twin-arginine translocase subunit TatC [K03118]

This pathway is Bacterial secretion system - Mammaliicoccus sciuri.
KEGG pathway sscu03070
Class: Environmental Information Processing > Membrane transport
